A KEGG organism pathway
Organism: Capra hircus (goat) (Eukaryotes > Animals > Mammals > Artiodactyla)
Genes are placed on KEGG's reference pathway by orthology. The organism may not use every step.

Interactions and regulation (reference wiring, genes placed by orthology):
  Key: -> activation, -| inhibition, => induced expression, =| repressed expression, --- binding, -+- dissociation, ..> indirect effect, -/- lost interaction, ... state change.
  LFNG/RFNG/MFNG -> NOTCH1 group (NOTCH1, NOTCH2, NOTCH3, NOTCH4) (inhibition)
  NOTCH1 group -> DTX3L group (DTX3L, DTX3, DTX2, DTX1, DTX4)
  NOTCH1 group is linked to RBPJ/RBPJL via Notch intracellular domain
  RBPJ/RBPJL => HES1/HES5; PTCRA; HEY1/HEY2/HEYL; NRARP
  RBPJ/RBPJL --- SNW1
  DLL4/DLL1/DLL3 -> NOTCH1 group
  JAG1/JAG2 -> NOTCH1 group (inhibition)
  ADAM17 -> NOTCH1 group
  NUMB/NUMBL -| NOTCH1 group
  ITCH -| NOTCH1 group (ubiquitination)
  the complex of APH1B/APH1A + PSEN1/PSEN2 + PSENEN + NCSTN -> NOTCH1 group
  the complex of EP300 group (EP300, CREBBP, KAT2B, KAT2A) + MAML1/MAML2/MAML3 -> RBPJ/RBPJL
  DVL3/DVL2/DVL1 -| NOTCH1 group
  SPEN -| RBPJ/RBPJL
  the complex of HDAC2/HDAC1 + CTBP2/CTBP1 -| RBPJ/RBPJL
  HES1 -| RBPJ/RBPJL
  the complex of HDAC2/HDAC1 + TLE4 group (TLE4, TLE3, TLE6, TLE2, 102170232 [GRO]) -| RBPJ/RBPJL
  the complex of HDAC2/HDAC1 + CIRSR + NCOR2 -| RBPJ/RBPJL
  NRARP -| RBPJ/RBPJL
  ATXN1L/ATXN1 -| RBPJ/RBPJL

Genes:
  DVL3 (102182444): segment polarity protein dishevelled homolog DVL-3 isoform X1 [K02353]
  DVL2 (102188083): segment polarity protein dishevelled homolog DVL-2 isoform X1 [K02353]
  DVL1 (102189698): segment polarity protein dishevelled homolog DVL-1 isoform X1 [K02353]
  NOTCH1 (102172636): LOW QUALITY PROTEIN: neurogenic locus notch homolog protein 1 [K02599]
  CTBP2 (102173064): C-terminal-binding protein 2 isoform X1 [K04496; EC 1.1.1.428]
  CTBP1 (106502236): C-terminal-binding protein 1 isoform X1 [K04496; EC 1.1.1.428]
  102170232: transducin-like enhancer protein 1 isoform X1 [K04497]
  TLE4 (102171243): transducin-like enhancer protein 4 isoform X1 [K04497]
  TLE3 (102174743): transducin-like enhancer protein 3 isoform X1 [K04497]
  TLE6 (102177885): transducin-like enhancer protein 6 isoform X1 [K04497]
  TLE2 (102180032): transducin-like enhancer protein 2 isoform X1 [K04497]
  EP300 (102187383): histone acetyltransferase p300 isoform X1 [K04498; EC 2.3.1.48]
  CREBBP (102187824): CREB-binding protein [K04498; EC 2.3.1.48]
  PSEN1 (102182879): presenilin-1 isoform X1 [K04505; EC 3.4.23.-]
  PSEN2 (102190980): presenilin-2 isoform X1 [K04522; EC 3.4.23.-]
  ITCH (102191813): E3 ubiquitin-protein ligase Itchy homolog [K05632; EC 2.3.2.26]
  LFNG (102169449): beta-1,3-N-acetylglucosaminyltransferase lunatic fringe [K05948; EC 2.4.1.222]
  RFNG (102178013): beta-1,3-N-acetylglucosaminyltransferase radical fringe [K05948; EC 2.4.1.222]
  MFNG (102178708): beta-1,3-N-acetylglucosaminyltransferase manic fringe [K05948; EC 2.4.1.222]
  DLL4 (102180396): delta [K06051]
  DLL1 (102182594): delta [K06051]
  DLL3 (102184186): delta [K06051]
  JAG1 (102189768): protein jagged-1 [K06052]
  RBPJ (102185075): recombining binding protein suppressor of hairless isoform X3 [K06053]
  RBPJL (102186030): recombining binding protein suppressor of hairless-like protein isoform X1 [K06053]
  HES1 (102177474): transcription factor HES-1 [K06054]
  HES5 (108637781): transcription factor HES-5 [K06055]
  PTCRA (102176652): pre T-cell antigen receptor alpha [K06056]
  NUMB (102183334): protein numb homolog isoform X1 [K06057]
  NUMBL (102188890): numb-like protein isoform X1 [K06057]
  DTX3L (102172763): E3 ubiquitin-protein ligase DTX3L [K06058; EC 2.3.2.27]
  DTX3 (102174191): probable E3 ubiquitin-protein ligase DTX3 isoform X1 [K06058; EC 2.3.2.27]
  DTX2 (102183479): probable E3 ubiquitin-protein ligase DTX2 isoform X1 [K06058; EC 2.3.2.27]
  DTX1 (102186039): E3 ubiquitin-protein ligase DTX1 [K06058; EC 2.3.2.27]
  DTX4 (102190715): E3 ubiquitin-protein ligase DTX4 isoform X1 [K06058; EC 2.3.2.27]
  ADAM17 (102188327): disintegrin and metalloproteinase domain-containing protein 17 [K06059; EC 3.4.24.86]
  MAML1 (102181584): mastermind-like protein 1 [K06061]
  MAML2 (102184738): LOW QUALITY PROTEIN: mastermind-like protein 2 [K06061]
  MAML3 (102191545): mastermind-like protein 3 [K06061]
  KAT2B (102184382): LOW QUALITY PROTEIN: histone acetyltransferase KAT2B [K06062; EC 2.3.1.48]
  KAT2A (102184470): histone acetyltransferase KAT2A isoform X1 [K06062; EC 2.3.1.48]
  SNW1 (102172728): SNW domain-containing protein 1 [K06063]
  NCOR2 (102176908): nuclear receptor corepressor 2 isoform X1 [K06065]
  CIRSR (102183110): CBF1 interacting corepressor [K06066]
  HDAC2 (102177165): histone deacetylase 2 [K06067; EC 3.5.1.98]
  HDAC1 (102187544): histone deacetylase 1 isoform X1 [K06067; EC 3.5.1.98]
  PSENEN (102177363): gamma-secretase subunit PEN-2 [K06170]
  NCSTN (102183281): nicastrin isoform X2 [K06171]
  APH1B (102170430): gamma-secretase subunit APH-1B isoform X1 [K06172]
  APH1A (102190653): gamma-secretase subunit APH-1A [K06172]
  HEY1 (102178088): hairy/enhancer-of-split related with YRPW motif protein 1 isoform X2 [K09091]
  HEY2 (102185747): hairy/enhancer-of-split related with YRPW motif protein 2 [K09091]
  HEYL (102191579): hairy/enhancer-of-split related with YRPW motif-like protein isoform X1 [K09091]
  NOTCH2 (102177020): neurogenic locus notch homolog protein 2 [K20994]
  NOTCH3 (102189202): neurogenic locus notch homolog protein 3 isoform X1 [K20995]
  NOTCH4 (102173344): neurogenic locus notch homolog protein 4 isoform X1 [K20996]
  JAG2 (102189630): jagged-2 [K21635]
  ATXN1L (102179228): ataxin-1-like [K23616]
  ATXN1 (102184391): ataxin-1 isoform X1 [K23616]
  SPEN (102170255): msx2-interacting protein isoform X1 [K25100]
  NRARP (108637184): Notch-regulated ankyrin repeat-containing protein [K26480]

This pathway is Notch signaling pathway - Capra hircus (goat).
KEGG pathway chx04330
Class: Environmental Information Processing > Signal transduction

The Notch signaling pathway is an evolutionarily conserved, intercellular signaling mechanism essential for proper embryonic development in all metazoan organisms in the Animal kingdom. The Notch proteins (Notch1-Notch4 in vertebrates) are single-pass receptors that are activated by the Delta (or Delta-like) and Jagged/Serrate families of membrane-bound ligands. They are transported to the plasma membrane as cleaved, but otherwise intact polypeptides. Interaction with ligand leads to two additional proteolytic cleavages that liberate the Notch intracellular domain (NICD) from the plasma membrane. The NICD translocates to the nucleus, where it forms a complex with the DNA binding protein CSL, displacing a histone deacetylase (HDAc)-co-repressor (CoR) complex from CSL. Components of an activation complex, such as MAML1 and histone acetyltransferases (HATs), are recruited to the NICD-CSL complex, leading to the transcriptional activation of Notch target genes.
